Organism: Pilibacter termitis. Proteins placed by automatic annotation (unreviewed entries).

Sub-pathway: S-adenosyl-L-methionine from L-methionine
Step 1 of 1: methionine adenosyltransferase (EC 2.5.1.6). Genes: metK (SAMN02745116_00813, A0A1T4LVD6)
  L-methionine + ATP + H2O = S-adenosyl-L-methionine + phosphate + diphosphate [RHEA:21080]

Pathway: S-adenosyl-L-methionine biosynthesis (amino-acid biosynthesis) in Pilibacter termitis.
